A KEGG organism pathway
Organism: Tetragenococcus osmophilus (Prokaryotes > Bacteria > Bacilli > Tetragenococcus)
Derived from the reference map by orthology, which does not show that the pathway is active here.

Reaction sequence 1
1. L-Serine => O-Acetyl-L-serine. L-Serine + Acetyl-CoA <=> O-Acetyl-L-serine + CoA (R00586, EC 2.3.1.30). Catalysed by serine O-acetyltransferase: C7K38_06630.
2. O-Acetyl-L-serine + Hydrogen sulfide => L-Cysteine. O-Acetyl-L-serine + Hydrogen sulfide <=> L-Cysteine + Acetate (R00897, EC 2.5.1.47). Catalysed by cysteine synthase: cysK (C7K38_06605), C7K38_06620.

Further reactions
* 3'-Phosphoadenylyl sulfate => Adenylyl sulfate. 3'-Phosphoadenylyl sulfate + H2O <=> Adenylyl sulfate + Orthophosphate (R00508, EC 3.1.3.7). Catalysed by bifunctional oligoribonuclease and PAP phosphatase NrnA: C7K38_03005.
* L-Homoserine => O-Succinyl-L-homoserine. Succinyl-CoA + L-Homoserine <=> CoA + O-Succinyl-L-homoserine (R01777, EC 2.3.1.46). Catalysed by homoserine O-succinyltransferase/O-acetyltransferase: C7K38_01915.

Name of this pathway: Sulfur metabolism - Tetragenococcus osmophilus
KEGG pathway too00920
Class: Metabolism > Energy metabolism

Modules complete in this genome
* Cysteine biosynthesis, serine => cysteine (M00021)
